Organism: Durio zibethinus
Source: MapMan bin assignment (PLAZA 5.0)

Regulatory factor (6):
Duzib205G0120, Duzib068G0449, Duzib268G1664, Duzib213G0017, Duzib170G0335, Duzib084G0782

MapMan bin: Chromatin organisation > chromatin structure > structure modulation
Identifier: 12.1.4
Parent bin: Chromatin organisation > chromatin structure
Child terms with annotated genes: Chromatin organisation > chromatin structure > structure modulation > regulatory factor (DEK) (6)
